Path2Models BMID000000141559: One carbon pool by folate
Organism: Aerococcus urinae (strain ACS-120-V-Col10a)
27 reactions and 21 genes.
The model assigns no subsystems; reactions are grouped by the KEGG pathway of their KEGG reaction, so a group may be only a fragment of its pathway. Arrows are two-way because the pipeline did not curate directions.

1. 5,10-Methylenetetrahydrofolate:dUMP C-methyltransferase (MNXR5095_i), EC 2.1.1.45
   (6R)-5,10-methylenetetrahydrofolate + dUMP <=> dTMP + dihydrofolate(2-)  (intracellular)
   Genes: HMPREF9243_1114 or MetaCyc_GI3R_1103_MONOMER

2. 5,6,7,8-tetrahydrofolate:NAD+ oxidoreductase (MNXR14705_i), EC 1.5.1.3
   H(+) + NADH(2-) + dihydrofolate(2-) <=> (6S)-5,6,7,8-tetrahydrofolate + NAD(+)  (intracellular)
   Genes: HMPREF9243_1113

3. dihydrofolate:NAD+ oxidoreductase (MNXR14999_i), EC 1.5.1.3
   H(+) + NADH(2-) + folate <=> dihydrofolate(2-) + NAD(+)  (intracellular)
   Genes: HMPREF9243_1113

4. 5,6,7,8-tetrahydrofolate:NADP+ oxidoreductase (MNXR1561_i), EC 1.5.1.3
   H(+) + dihydrofolate(2-) + NADPH <=> NADP(+) + (6S)-5,6,7,8-tetrahydrofolate  (intracellular)
   Genes: HMPREF9243_1113 or MetaCyc_GI3R_832_MONOMER or MetaCyc_GI3R_1102_MONOMER

5. dihydrofolate:NADP+ oxidoreductase (MNXR2269_i), EC 1.5.1.3
   H(+) + NADPH + folate <=> dihydrofolate(2-) + NADP(+)  (intracellular)
   Genes: HMPREF9243_1113

6. 5-methyltetrahydrofolate:NADP+ oxidoreductase (MNXR3645_i), EC 1.5.1.20, 1.7.99.5
   H(+) + (6R)-5,10-methylenetetrahydrofolate + NADPH <=> 5-methyltetrahydrofolate(2-) + NADP(+)  (intracellular)
   Genes: HMPREF9243_1753

7. 5-methyltetrahydrofolate:NAD+ oxidoreductase (MNXR3644_i), EC 1.5.1.20
   H(+) + NADH(2-) + (6R)-5,10-methylenetetrahydrofolate <=> 5-methyltetrahydrofolate(2-) + NAD(+)  (intracellular)
   Genes: HMPREF9243_1753 or MetaCyc_GI3R_1730_MONOMER

8. 5-Methyltetrahydrofolate:L-homocysteine S-methyltransferase (MNXR3495_i), EC 2.1.1.13, 2.1.1.14
   L-methionine zwitterion + (6S)-5,6,7,8-tetrahydrofolate <=> homocysteine zwitterion + 5-methyltetrahydrofolate(2-)  (intracellular)
   Genes: HMPREF9243_1752 or HMPREF9243_1868

9. 5-methyltetrahydrofolate:ferredoxin oxidoreductase (MNXR8683_i), EC 1.5.7.1
   2 H(+) + 2 reduced ferredoxin + (6R)-5,10-methylenetetrahydrofolate <=> 2 oxidized ferredoxin + 5-methyltetrahydrofolate(2-)  (intracellular)
   Genes: HMPREF9243_1753

10. Trimethylsulfonium:tetrahydrofolate N-methyltransferase (MNXR15078_i), EC 2.1.1.19
   H(+) + 5-methyltetrahydrofolate(2-) + dimethyl sulfide <=> trimethylsulfonium + (6S)-5,6,7,8-tetrahydrofolate  (intracellular)

11. 10-Formyltetrahydrofolate:5'-phosphoribosylglycinamide formyltransferase (MNXR2551_i), EC 2.1.2.2
   H(+) + N(2)-formyl-N(1)-(5-phospho-D-ribosyl)glycinamide(2-) + (6S)-5,6,7,8-tetrahydrofolate <=> 10-formyltetrahydrofolate(2-) + N(1)-(5-phospho-D-ribosyl)glycinamide(1-)  (intracellular)
   Genes: HMPREF9243_0940 or HMPREF9243_0941 or HMPREF9243_1116 or MetaCyc_GI3R_934_MONOMER

12. 10-Formyltetrahydrofolate:5'-phosphoribosyl-5-amino-4-imidazolecarboxamide formyltransferase (MNXR588_i), EC 2.1.2.3
   10-formyltetrahydrofolate(2-) + 5-amino-1-(5-phospho-D-ribosyl)imidazole-4-carboxamide(2-) <=> 5-formamido-1-(5-phospho-D-ribosyl)imidazole-4-carboxamide(2-) + (6S)-5,6,7,8-tetrahydrofolate  (intracellular)
   Genes: HMPREF9243_0941 or HMPREF9243_0940 or HMPREF9243_1116 or MetaCyc_GI3R_935_MONOMER

13. 5,10-Methylenetetrahydrofolate:glycine hydroxymethyltransferase (MNXR2619_i), EC 2.1.2.1
   (6R)-5,10-methylenetetrahydrofolate + H2O + glycine <=> L-serine + (6S)-5,6,7,8-tetrahydrofolate  (intracellular)
   Genes: HMPREF9243_1263 or MetaCyc_GI3R_1248_MONOMER

14. R04326 (MNXR15637_i), EC 2.1.2.2
   H2O + N(1)-(5-phospho-D-ribosyl)glycinamide(1-) + (6R)-5,10-methenyltetrahydrofolate <=> 2 H(+) + N(2)-formyl-N(1)-(5-phospho-D-ribosyl)glycinamide(2-) + (6S)-5,6,7,8-tetrahydrofolate  (intracellular)
   Genes: HMPREF9243_0940

15. 10-Formyltetrahydrofolate:L-methionyl-tRNA N-formyltransferase (MNXR55425_i), EC 2.1.2.9
   (6S)-5,6,7,8-tetrahydrofolate + N-formylmethionyl-tRNA(fMet) <=> 10-formyltetrahydrofolate(2-) + Met-tRNA(Met)  (intracellular)
   Genes: HMPREF9243_1562

16. 5,10-Methenyltetrahydrofolate 5-hydrolase (decyclizing) (MNXR3641_i), EC 3.5.4.9, 6.3.4.3
   H2O + (6R)-5,10-methenyltetrahydrofolate <=> H(+) + 10-formyltetrahydrofolate(2-)  (intracellular)
   Genes: HMPREF9243_0838 or MetaCyc_GI3R_832_MONOMER

17. Formate:tetrahydrofolate ligase (ADP-forming) (MNXR2319_i), EC 3.5.4.9, 6.3.4.3
   ATP + formate + (6S)-5,6,7,8-tetrahydrofolate <=> 10-formyltetrahydrofolate(2-) + ADP + phosphate  (intracellular)
   Genes: HMPREF9243_1116 or HMPREF9243_0940 or HMPREF9243_0941 or MetaCyc_GI3R_1105_MONOMER

18. 10-Formyltetrahydrofolate amidohydrolase (MNXR2317_i), EC 3.5.1.10
   H2O + 10-formyltetrahydrofolate(2-) <=> H(+) + formate + (6S)-5,6,7,8-tetrahydrofolate  (intracellular)

19. 5,6,7,8-tetrahydrofolate:NAD+ oxidoreductase (MNXR14706_i), EC 1.5.1.3
   2 H(+) + 2 NADH(2-) + folate <=> (6S)-5,6,7,8-tetrahydrofolate + 2 NAD(+)  (intracellular)
   Genes: HMPREF9243_1113

20. 5,10-methylenetetrahydrofolate:NAD+ oxidoreductase (MNXR3643_i), EC 1.5.1.15, 1.5.1.5
   (6R)-5,10-methylenetetrahydrofolate + NAD(+) <=> NADH(2-) + (6R)-5,10-methenyltetrahydrofolate  (intracellular)
   Genes: HMPREF9243_0838 or MetaCyc_GI3R_832_MONOMER

21. 5,10-methylenetetrahydrofolate:NADP+ oxidoreductase (MNXR3642_i), EC 1.5.1.5
   (6R)-5,10-methylenetetrahydrofolate + NADP(+) <=> (6R)-5,10-methenyltetrahydrofolate + NADPH  (intracellular)
   Genes: HMPREF9243_0838 or MetaCyc_GI3R_832_MONOMER

22. 5-Formyltetrahydrofolate cyclo-ligase (ADP-forming) (MNXR55443_i), EC 6.3.3.2
   H(+) + ATP + 5-Formyltetrahydrofolate <=> H(+) + (6R)-5,10-methenyltetrahydrofolate + ADP + phosphate  (intracellular)
   Genes: HMPREF9243_1056

23. 5-Formiminotetrahydrofolate ammonia-lyase (cyclizing) (MNXR2315_i), EC 4.3.1.4
   2 H(+) + 5-formimidoyltetrahydrofolate(2-) <=> NH4(+) + (6R)-5,10-methenyltetrahydrofolate  (intracellular)

24. S-aminomethyldihydrolipoylprotein:(6S)-tetrahydrofolate aminomethyltransferase (ammonia-forming) (MNXR55550_i), EC 2.1.2.10
   NH4(+) + dihydrolipoylprotein + (6R)-5,10-methylenetetrahydrofolate <=> (6S)-5,6,7,8-tetrahydrofolate + S(8)-aminomethyldihydrolipoylprotein  (intracellular)
   Genes: HMPREF9243_1263

25. 5,6,7,8-tetrahydrofolate:NADP+ oxidoreductase (MNXR14707_i), EC 1.5.1.3
   2 H(+) + 2 NADPH + folate <=> 2 NADP(+) + (6S)-5,6,7,8-tetrahydrofolate  (intracellular)
   Genes: HMPREF9243_1113

26. 5,10-Methylenetetrahydrofolate:D-alanine 2-hydroxymethyltransferase (MNXR14750_i), EC 2.1.2.7
   D-alanine zwitterion + (6R)-5,10-methylenetetrahydrofolate + H2O <=> 2-methylserine zwitterion + (6S)-5,6,7,8-tetrahydrofolate  (intracellular)
   Genes: HMPREF9243_1263

27. 5-Formiminotetrahydrofolate:glycine N-formiminotransferase (MNXR6198_i), EC 2.1.2.4
   glycine + 5-formimidoyltetrahydrofolate(2-) <=> N-formimidoylglycine zwitterion + (6S)-5,6,7,8-tetrahydrofolate  (intracellular)
   Genes: MetaCyc_GI3R_343_MONOMER